A KEGG organism pathway
Organism: Xylella taiwanensis (Prokaryotes > Bacteria > other Gammaproteobacteria > Xylella)
The steps and any description are KEGG's general ones. This genome's genes are matched to them by orthology.

## Reaction sequence 1
(1) D-Glucose 1-phosphate => dTDP-glucose. dTTP + D-Glucose 1-phosphate <=> Diphosphate + dTDP-glucose (R02328, EC 2.7.7.24). Catalysed by glucose-1-phosphate thymidylyltransferase: AB672_01175.
(2) dTDP-glucose => dTDP-4-oxo-6-deoxy-D-glucose. dTDP-glucose <=> dTDP-4-oxo-6-deoxy-D-glucose + H2O (R06513, EC 4.2.1.46). Catalysed by dTDP-glucose 4,6-dehydratase: AB672_01170.
(3) dTDP-4-oxo-6-deoxy-D-glucose <=> dTDP-4-dehydro-beta-L-rhamnose (R06514, EC 5.1.3.13). Catalysed by dTDP-4-dehydrorhamnose 3,5-epimerase: AB672_01180.
(4) dTDP-4-dehydro-beta-L-rhamnose => dTDP-L-rhamnose. dTDP-L-rhamnose + NADP+ <=> dTDP-4-dehydro-beta-L-rhamnose + NADPH + H+ (R02777, EC 1.1.1.133). Catalysed by dTDP-4-dehydrorhamnose reductase: AB672_01185.

## Reaction sequence 2
(1) GDP-mannose => GDP-4-dehydro-6-deoxy-D-mannose. GDP-mannose <=> GDP-4-dehydro-6-deoxy-D-mannose + H2O (R00888, EC 4.2.1.47). Catalysed by GDPmannose 4,6-dehydratase: AB672_08860.
(2) GDP-4-dehydro-6-deoxy-D-mannose => GDP-6-deoxy-D-talose. GDP-6-deoxy-D-talose + NAD+ <=> GDP-4-dehydro-6-deoxy-D-mannose + NADH + H+ (R03396, EC 1.1.1.135). Catalysed by GDP-6-deoxy-D-talose 4-dehydrogenase: AB672_08855. Alternatively: GDP-6-deoxy-D-talose + NADP+ <=> GDP-4-dehydro-6-deoxy-D-mannose + NADPH + H+ (R03398, EC 1.1.1.135). Catalysed by GDP-6-deoxy-D-talose 4-dehydrogenase: AB672_08855.

## Reaction sequence 3 (genes listed for only part of it)
(1) UDP-N-acetyl-alpha-D-glucosamine => UDP-N-acetyl-2-amino-2-deoxy-D-glucuronate. UDP-N-acetyl-alpha-D-glucosamine + 2 NAD+ + H2O <=> UDP-N-acetyl-2-amino-2-deoxy-D-glucuronate + 2 NADH + 2 H+ (R00421, EC 1.1.1.136). Catalysed by UDP-N-acetyl-D-glucosamine/UDP-N-acetyl-D-galactosamine dehydrogenase: AB672_02995.
(2) UDP-N-acetyl-2-amino-2-deoxy-D-glucuronate <=> UDP-N-acetyl-D-galactosaminuronic acid. Reaction R08706. No gene is listed for this step.
(3) From the substrate of step 1: UDP-N-acetyl-alpha-D-glucosamine => UDP-N-acetyl-D-galactosamine. Reaction R00418. No gene is listed for this step.
(4) UDP-N-acetyl-D-galactosamine => UDP-N-acetyl-D-galactosaminuronic acid. UDP-N-acetyl-D-galactosamine + 2 NAD+ + H2O <=> UDP-N-acetyl-D-galactosaminuronic acid + 2 NADH + 2 H+ (R06894, EC 1.1.1.-). Catalysed by UDP-N-acetyl-D-glucosamine/UDP-N-acetyl-D-galactosamine dehydrogenase: AB672_02995.

## Further reactions
* UDP-glucose => UDP-glucuronate. UDP-glucose + H2O + 2 NAD+ <=> UDP-glucuronate + 2 NADH + 2 H+ (R00286, EC 1.1.1.22). Catalysed by UDPglucose 6-dehydrogenase: AB672_07675.
* D-Mannose 1-phosphate <=> GDP-mannose. GTP + D-Mannose 1-phosphate <=> Diphosphate + GDP-mannose (R00885, EC 2.7.7.13). Catalysed by mannose-1-phosphate guanylyltransferase / mannose-6-phosphate isomerase: cpsB (AB672_01190).
* D-Glucose 1-phosphate <=> UDP-glucose. UTP + D-Glucose 1-phosphate <=> Diphosphate + UDP-glucose (R00289, EC 2.7.7.9). Catalysed by UTP--glucose-1-phosphate uridylyltransferase: AB672_04305.
* N-Acetyl-alpha-D-glucosamine 1-phosphate => UDP-N-acetyl-alpha-D-glucosamine. UTP + N-Acetyl-alpha-D-glucosamine 1-phosphate <=> Diphosphate + UDP-N-acetyl-alpha-D-glucosamine (R00416, EC 2.7.7.23). Catalysed by bifunctional UDP-N-acetylglucosamine pyrophosphorylase / glucosamine-1-phosphate N-acetyltransferase: glmU (AB672_02785).

## Other genes on the map
* AB672_07540: protein CapI [K08679; EC 5.1.3.6]

Name of this pathway: O-Antigen nucleotide sugar biosynthesis - Xylella taiwanensis
KEGG pathway xtw00541
Class: Metabolism > Glycan biosynthesis and metabolism

## Modules complete in this genome
* CMP-KDO biosynthesis, ribulose-5P => CMP-KDO (M00063)
* dTDP-L-Rha biosynthesis, Glc-1P => dTDP-L-Rha (M00793)
* GDP-6-deoxy-Tal biosynthesis, GDP-Man => GDP-6-deoxy-Tal (M01019)
